A KEGG organism pathway
Organism: Paenilisteria weihenstephanensis (Prokaryotes > Bacteria > Bacilli > Paenilisteria)
Projected from a reference pathway through KEGG orthologs, so not all of it need apply to this organism.

Reactions
Hydrogen peroxide => Oxygen. 2 Hydrogen peroxide <=> Oxygen + 2 H2O (R00009, EC 1.11.1.6). Catalysed by catalase: UE46_00145.
Glycine => L-Serine. 5,10-Methylenetetrahydrofolate + Glycine + H2O <=> Tetrahydrofolate + L-Serine (R00945, EC 2.1.2.1). Catalysed by glycine hydroxymethyltransferase: UE46_02440.
Glycine => Ammonia. Glycine + Tetrahydrofolate + NAD+ <=> 5,10-Methylenetetrahydrofolate + Ammonia + CO2 + NADH + H+ (R01221, EC 1.4.1.27). Catalysed by glycine cleavage system P protein (glycine dehydrogenase) subunit 1: UE46_08610; glycine cleavage system P protein (glycine dehydrogenase) subunit 2: UE46_08605; dihydrolipoyl dehydrogenase: UE46_11885, UE46_08500; glycine cleavage system T protein (aminomethyltransferase): UE46_08615; glycine cleavage system H protein: UE46_03470.
Acetyl-CoA + Oxaloacetate <=> Citrate. Citrate + CoA <=> Acetyl-CoA + H2O + Oxaloacetate (R00351, EC 2.3.3.5). Catalysed by 2-methylcitrate synthase: UE46_09665.
Citrate <=> cis-Aconitate. Citrate <=> cis-Aconitate + H2O (R01325, EC 4.2.1.3). Catalysed by aconitate hydratase A / 2-methylisocitrate dehydratase: UE46_08185.
cis-Aconitate <=> Isocitrate. Isocitrate <=> cis-Aconitate + H2O (R01900, EC 4.2.1.3). Catalysed by aconitate hydratase A / 2-methylisocitrate dehydratase: UE46_08185.
Formate <=> CO2. Formate + NAD+ <=> H+ + CO2 + NADH (R00519, EC 1.17.1.9). Catalysed by formate dehydrogenase major subunit: UE46_02020.
L-Glutamate => L-Glutamine. ATP + L-Glutamate + Ammonia <=> ADP + Orthophosphate + L-Glutamine (R00253, EC 6.3.1.2). Catalysed by glutamine synthetase: UE46_08085.
D-Glycerate => 2-Phospho-D-glycerate. D-Glycerate + ATP <=> 2-Phospho-D-glycerate + ADP (R08572, EC 2.7.1.165). Catalysed by glycerate 2-kinase: UE46_15140.
Acetate => Acetyl-CoA. ATP + Acetate + CoA <=> AMP + Diphosphate + Acetyl-CoA (R00235, EC 6.2.1.1). Catalysed by acetyl-CoA synthetase: UE46_14985.
4-Hydroxy-2-oxoglutarate <=> Pyruvate + Glyoxylate (R00470, EC 4.1.3.42). Catalysed by 2-dehydro-3-deoxyphosphogluconate aldolase / (4S)-4-hydroxy-2-oxoglutarate aldolase: UE46_02230.
Ethylene glycol <=> Glycolaldehyde. Ethylene glycol + NAD+ <=> Glycolaldehyde + NADH + H+ (R01781, EC 1.1.1.77). Catalysed by lactaldehyde reductase: UE46_15950.

The pathway described above: Glyoxylate and dicarboxylate metabolism - Paenilisteria weihenstephanensis
KEGG pathway lwi00630
Class: Metabolism > Carbohydrate metabolism

Modules complete in this genome
Glycine cleavage system (M00621)
